A KEGG organism pathway
Organism: Paragemmobacter aquarius (Prokaryotes > Bacteria > Alphaproteobacteria > Paragemmobacter)
Derived from the reference map by orthology, which does not show that the pathway is active here.

[Reaction sequence 1]
1) Pyruvate => (S)-2-Acetolactate. (S)-2-Acetolactate + CO2 <=> 2 Pyruvate (R00226, EC 2.2.1.6). Catalysed by acetolactate synthase I/II/III large subunit: HYN69_13540, HYN69_09320, HYN69_13815; acetolactate synthase I/III small subunit: HYN69_09325.
2) (S)-2-Acetolactate <=> 3-Hydroxy-3-methyl-2-oxobutanoic acid (R05071, EC 1.1.1.86). Catalysed by ketol-acid reductoisomerase: HYN69_11370.
3) 3-Hydroxy-3-methyl-2-oxobutanoic acid <=> (R)-2,3-Dihydroxy-3-methylbutanoate. (R)-2,3-Dihydroxy-3-methylbutanoate + NADP+ <=> 3-Hydroxy-3-methyl-2-oxobutanoic acid + NADPH + H+ (R04440, EC 1.1.1.86). Catalysed by ketol-acid reductoisomerase: HYN69_11370.
* Alternative to steps 2-3: (S)-2-Acetolactate => (R)-2,3-Dihydroxy-3-methylbutanoate. (R)-2,3-Dihydroxy-3-methylbutanoate + NADP+ <=> (S)-2-Acetolactate + NADPH + H+ (R04439, EC 1.1.1.86). Catalysed by ketol-acid reductoisomerase: HYN69_11370.
4) (R)-2,3-Dihydroxy-3-methylbutanoate => 3-Methyl-2-oxobutanoic acid. (R)-2,3-Dihydroxy-3-methylbutanoate <=> 3-Methyl-2-oxobutanoic acid + H2O (R04441, EC 4.2.1.9). Catalysed by dihydroxy-acid dehydratase: HYN69_05265, ilvD (HYN69_02755).
5) 3-Methyl-2-oxobutanoic acid => L-Valine. L-Valine + 2-Oxoglutarate <=> 3-Methyl-2-oxobutanoic acid + L-Glutamate (R01214, EC 2.6.1.42). Catalysed by branched-chain amino acid aminotransferase: HYN69_17035, HYN69_17520, HYN69_14990.
6) New starting compound: 2-Oxobutanoate => (S)-2-Aceto-2-hydroxybutanoate. Pyruvate + 2-Oxobutanoate <=> (S)-2-Aceto-2-hydroxybutanoate + CO2 (R08648, EC 2.2.1.6). Catalysed by acetolactate synthase I/II/III large subunit: HYN69_13540, HYN69_09320, HYN69_13815; acetolactate synthase I/III small subunit: HYN69_09325.
7) (S)-2-Aceto-2-hydroxybutanoate <=> (R)-3-Hydroxy-3-methyl-2-oxopentanoate (R05069, EC 1.1.1.86). Catalysed by ketol-acid reductoisomerase: HYN69_11370.
8) (R)-3-Hydroxy-3-methyl-2-oxopentanoate <=> (R)-2,3-Dihydroxy-3-methylpentanoate. (R)-2,3-Dihydroxy-3-methylpentanoate + NADP+ <=> (R)-3-Hydroxy-3-methyl-2-oxopentanoate + NADPH + H+ (R05068, EC 1.1.1.86). Catalysed by ketol-acid reductoisomerase: HYN69_11370.
9) (R)-2,3-Dihydroxy-3-methylpentanoate => (S)-3-Methyl-2-oxopentanoic acid. (R)-2,3-Dihydroxy-3-methylpentanoate <=> (S)-3-Methyl-2-oxopentanoic acid + H2O (R05070, EC 4.2.1.9). Catalysed by dihydroxy-acid dehydratase: HYN69_05265, ilvD.
10) (S)-3-Methyl-2-oxopentanoic acid => L-Isoleucine. L-Isoleucine + 2-Oxoglutarate <=> (S)-3-Methyl-2-oxopentanoic acid + L-Glutamate (R02199, EC 2.6.1.42). Catalysed by branched-chain amino acid aminotransferase: HYN69_17035, HYN69_17520, HYN69_14990.

[Reaction sequence 2]
1) 3-Methyl-2-oxobutanoic acid + Acetyl-CoA => alpha-Isopropylmalate. alpha-Isopropylmalate + CoA <=> Acetyl-CoA + 3-Methyl-2-oxobutanoic acid + H2O (R01213, EC 2.3.3.13). Catalysed by 2-isopropylmalate synthase: HYN69_08025, HYN69_13710.
2) alpha-Isopropylmalate <=> (2R,3S)-3-Isopropylmalate. alpha-Isopropylmalate <=> 2-Isopropylmaleate + H2O (R03968, EC 4.2.1.33). Catalysed by 3-isopropylmalate/(R)-2-methylmalate dehydratase large subunit: leuC (HYN69_01310); 3-isopropylmalate/(R)-2-methylmalate dehydratase small subunit: leuD (HYN69_01315). Then: (2R,3S)-3-Isopropylmalate <=> 2-Isopropylmaleate + H2O (R04001, EC 4.2.1.33). Catalysed by 3-isopropylmalate/(R)-2-methylmalate dehydratase large subunit: leuC; 3-isopropylmalate/(R)-2-methylmalate dehydratase small subunit: leuD.
3) (2R,3S)-3-Isopropylmalate => 4-Methyl-2-oxopentanoate. (2R,3S)-3-Isopropylmalate + NAD+ <=> (2S)-2-Isopropyl-3-oxosuccinate + NADH + H+ (R04426, EC 1.1.1.85). Catalysed by 3-isopropylmalate dehydrogenase: leuB (HYN69_01350). Then: 4-Methyl-2-oxopentanoate + CO2 <=> (2S)-2-Isopropyl-3-oxosuccinate (R01652). Non-enzymatic.

[Reaction sequence 3 (genes listed for only part of it)]
1) Pyruvate => (R)-2-Methylmalate. Reaction R07399. No gene is listed for this step.
2) (R)-2-Methylmalate => 2-Methylmaleate. (R)-2-Methylmalate <=> 2-Methylmaleate + H2O (R03896, EC 4.2.1.35). Catalysed by 3-isopropylmalate/(R)-2-methylmalate dehydratase large subunit: leuC; 3-isopropylmalate/(R)-2-methylmalate dehydratase small subunit: leuD.
3) 2-Methylmaleate => D-erythro-3-Methylmalate. 2-Methylmaleate + H2O <=> D-erythro-3-Methylmalate (R03898, EC 4.2.1.35). Catalysed by 3-isopropylmalate/(R)-2-methylmalate dehydratase large subunit: leuC; 3-isopropylmalate/(R)-2-methylmalate dehydratase small subunit: leuD.
4) D-erythro-3-Methylmalate => 2-Oxobutanoate. 2-Oxobutanoate + CO2 + NADH + H+ <=> D-erythro-3-Methylmalate + NAD+ (R00994, EC 1.1.1.85). Catalysed by 3-isopropylmalate dehydrogenase: leuB.

[Further reactions]
* L-Threonine => 2-Oxobutanoate. L-Threonine <=> 2-Oxobutanoate + Ammonia (R00996, EC 4.3.1.19). Catalysed by threonine dehydratase: HYN69_12570, HYN69_00880, HYN69_17545.
* L-Leucine <=> 4-Methyl-2-oxopentanoate. L-Leucine + 2-Oxoglutarate <=> 4-Methyl-2-oxopentanoate + L-Glutamate (R01090, EC 2.6.1.42). Catalysed by branched-chain amino acid aminotransferase: HYN69_17035, HYN69_17520, HYN69_14990.

Name of this pathway: Valine, leucine and isoleucine biosynthesis - Paragemmobacter aquarius
KEGG pathway geh00290
Class: Metabolism > Amino acid metabolism

[Modules complete in this genome]
* Valine/isoleucine biosynthesis, pyruvate => valine / 2-oxobutanoate => isoleucine (M00019)
* Isoleucine biosynthesis, threonine => 2-oxobutanoate => isoleucine (M00570)
* Leucine biosynthesis, 2-oxoisovalerate => 2-oxoisocaproate (M00432)
